Pathway: Glyoxylate and dicarboxylate metabolism - Prevotella bivia
KEGG pathway pbiv00630
Organism: Prevotella bivia (Prokaryotes > Bacteria > Bacteroidota > Prevotella)
Derived from the reference map by orthology, which does not show that the pathway is active here.
Class: Metabolism > Carbohydrate metabolism

Reactions:
  2-Phosphoglycolate => Glycolate. 2-Phosphoglycolate + H2O <=> Glycolate + Orthophosphate (R01334, EC 3.1.3.18). Catalysed by phosphoglycolate phosphatase: QP022_00885, QP022_07760.
  Glycine => L-Serine. 5,10-Methylenetetrahydrofolate + Glycine + H2O <=> Tetrahydrofolate + L-Serine (R00945, EC 2.1.2.1). Catalysed by glycine hydroxymethyltransferase: glyA (QP022_09555).
  Hydroxypyruvate => D-Glycerate. D-Glycerate + NAD+ <=> Hydroxypyruvate + NADH + H+ (R01388, EC 1.1.1.29). Catalysed by glycerate dehydrogenase: QP022_05610.
  Glycine => Ammonia. Glycine + Tetrahydrofolate + NAD+ <=> 5,10-Methylenetetrahydrofolate + Ammonia + CO2 + NADH + H+ (R01221, EC 1.4.1.27). Catalysed by glycine cleavage system P protein (glycine dehydrogenase) subunit 1: gcvPA (QP022_06045); glycine cleavage system P protein (glycine dehydrogenase) subunit 2: gcvPB (QP022_06040); dihydrolipoyl dehydrogenase: lpdA (QP022_06035); glycine cleavage system T protein (aminomethyltransferase): gcvT (QP022_06055); glycine cleavage system H protein: gcvH (QP022_06050).
  Citrate <=> cis-Aconitate. Citrate <=> cis-Aconitate + H2O (R01325, EC 4.2.1.3). Catalysed by aconitate hydratase: QP022_01160.
  cis-Aconitate <=> Isocitrate. Isocitrate <=> cis-Aconitate + H2O (R01900, EC 4.2.1.3). Catalysed by aconitate hydratase: QP022_01160.
  (S)-Malate <=> Oxaloacetate. (S)-Malate + NAD+ <=> Oxaloacetate + NADH + H+ (R00342, EC 1.1.1.37). Catalysed by malate dehydrogenase: QP022_02045.
  Glycolate <=> Glyoxylate. Glycolate + NAD+ <=> Glyoxylate + NADH + H+ (R00717, EC 1.1.1.29). Catalysed by glycerate dehydrogenase: QP022_05610.
  L-Glutamate => L-Glutamine. ATP + L-Glutamate + Ammonia <=> ADP + Orthophosphate + L-Glutamine (R00253, EC 6.3.1.2). Catalysed by glutamine synthetase: QP022_00670, QP022_02295.
  D-Glycerate => 2-Phospho-D-glycerate. D-Glycerate + ATP <=> 2-Phospho-D-glycerate + ADP (R08572, EC 2.7.1.165). Catalysed by glycerate 2-kinase: QP022_06385.

Modules complete in this genome:
  Glycine cleavage system (M00621)
